FMN biosynthesis in Enterococcus devriesei

Class: Cofactor biosynthesis. Proteins placed by automatic annotation (unreviewed entries).

Sub-pathway: FMN from riboflavin (ATP route)
Step 1 of 1: riboflavin kinase (EC 2.7.1.26); FAD synthase (EC 2.7.7.2). Genes: RV00_GL001502 (A0A1L8SMR7)
  riboflavin + ATP = FMN + ADP + H(+) [RHEA:14357]
  FMN + ATP + H(+) = FAD + diphosphate [RHEA:17237]
